Gut microbiome atlas model msp_1841: Glycine, serine and threonine metabolism
Organism: unclassified Alistipes (metagenomic species pangenome msp_1841)
20 reactions.
The model file names no subsystems; reactions are grouped by the subsystem or pathway that their identifiers have in BiGG, VMH, KEGG or MetaCyc, so a group may be only a fragment of its pathway.

1. Succinyl-CoA:glycine C-succinyl-transferase(decarboxylating), EC 2.3.1.29, 2.3.1.37
   CoA + L-2-Amino-acetoacetate -> Acetyl-CoA + Glycine  (cytosol)

2. L-Serine:glyoxylate aminotransferase, EC 2.6.1.45
   Glyoxalate + L-Serine <-> Glycine + Hydroxypyruvate  (cytosol)

3. 5,10-Methylenetetrahydrofolate:glycine hydroxymethyltransferase, EC 2.1.2.1
   H2O + Glycine + 5-10-Methylenetetrahydrofolate <-> L-Serine + Tetrahydrofolate  (cytosol)

4. L-serine ammonia-lyase, EC 4.2.1.13, 4.3.1.15, 4.3.1.17, 4.3.1.19
   L-Serine -> NH3 + Pyruvate  (cytosol)

5. L-Serine:pyruvate aminotransferase, EC 2.6.1.51
   Pyruvate + L-Serine <-> L-Alanine + Hydroxypyruvate  (cytosol)

6. L-Serine hydro-lyase (adding indoleglycerol-phosphate), EC 4.2.1.20
   L-Serine + Indoleglycerol phosphate -> H2O + L-Tryptophan + Glyceraldehyde3-phosphate  (cytosol)

7. CDPdiacylglycerol:L-serine 3-O-phosphatidyltransferase, EC 2.7.8.8
   L-Serine + CDP-diacylglycerol -> CMP + H+ + ps_BS  (cytosol)

8. S-aminomethyldihydrolipoylprotein:(6S)-tetrahydrofolate, EC 2.1.2.10
   Tetrahydrofolate + S-Aminomethyldihydrolipoylprotein <-> NH3 + 5-10-Methylenetetrahydrofolate + Dihydrolipolprotein  (cytosol)

9. dihydrolipoylprotein:NAD+ oxidoreductase, EC 1.8.1.4
   NAD + Dihydrolipolprotein <-> NADH + H+ + Lipoylprotein  (cytosol)

10. glycine:lipoylprotein oxidoreductase (decarboxylating and, EC 1.4.4.2
   Glycine + H+ + Lipoylprotein -> CO2 + S-Aminomethyldihydrolipoylprotein  (cytosol)

11. ATP:L-aspartate 4-phosphotransferase, EC 2.7.2.4
   ATP + L-Aspartate + H+ <-> ADP + 4-Phospho-L-aspartate  (cytosol)

12. L-Aspartate-4-semialdehyde:NADP+ oxidoreductase (phosphorylating), EC 1.2.1.11
   NADP + Phosphate + L-Aspartate4-semialdehyde <-> NADPH + 4-Phospho-L-aspartate  (cytosol)

13. L-O-Phosphoserine phosphohydrolase, EC 3.1.3.3
   H2O + phosphoserine -> Phosphate + L-Serine + H+  (cytosol)

14. L-Threonine:NAD+ oxidoreductase, EC 1.1.1.103
   NADH + H+ + L-2-Amino-acetoacetate -> NAD + L-Threonine  (cytosol)

15. O-Phospho-L-homoserine phospho-lyase (adding water), EC 4.2.3.1, 4.2.99.2
   H2O + O-Phospho-L-homoserine -> Phosphate + H+ + L-Threonine  (cytosol)

16. L-Homoserine:NAD+ oxidoreductase, EC 1.1.1.3
   NADH + H+ + L-Aspartate4-semialdehyde -> NAD + L-Homoserine  (cytosol)

17. L-Homoserine:NADP+ oxidoreductase, EC 1.1.1.3
   NADPH + H+ + L-Aspartate4-semialdehyde -> NADP + L-Homoserine  (cytosol)

18. 3-Phosphoserine:2-oxoglutarate aminotransferase, EC 2.6.1.52
   2-Oxoglutarate + phosphoserine <-> L-Glutamate + 3-Phosphonooxypyruvate  (cytosol)

19. 3-Phospho-D-glycerate:NAD+ 2-oxidoreductase, EC 1.1.1.95
   NADH + H+ + 3-Phosphonooxypyruvate -> NAD + 3-Phosphoglycerate  (cytosol)

20. L-2,4-diaminobutanoate carboxy-lyase, EC 4.1.1.86
   H+ + L-2,4-Diaminobutyrate -> CO2 + 1,3-Propanediamine  (cytosol)